Reactions with no subsystem in Porphyromonas crevioricanis ATCC 55563
Subsystem of EMBL GEMs Porphyromonas crevioricanis ATCC 55563, a genome-scale metabolic model of Porphyromonas crevioricanis ATCC 55563. It holds 12 reactions and 9 genes.

1. Alcohol dehydrogenase (propanol) (ALCD3), EC 1.1.1.202
   NAD+ + 1-Propanol <=> H+ + NADH + Propanal  (cytosol)

2. Cysteine lyase (nadph) (CYSLY3)
   L-Cysteine + H+ + NADPH => L-Alanine + Hydrogen sulfide + NADP+  (cytosol)
   Genes: WP_023936995.1

3. Biomass reaction (Growth)
   0.000215957 10-Formyltetrahydrofolate + 0.497466 L-Alanine + 0.000215957 S-Adenosyl-L-methionine + 0.286451 L-Arginine + 0.233442 L-Asparagine + 0.233442 L-Aspartate + 52.4155 ATP + 0.00504062 Calcium + 0.00504062 Chloride + 0.000557809 CoA + 9.68419e-05 Co2+ + 0.129292 CTP + 0.000686609 Cu2+ + 0.0886878 L-Cysteine + 0.0253397 DATP + 0.0261638 DCTP + 0.0261638 DGTP + 0.0253397 DTTP + 0.000215957 FAD + 0.00650293 Fe2+ + 0.00756142 Fe3+ + 0.254849 L-Glutamine + 0.254849 L-Glutamate + 0.59329 Glycine + 0.208303 GTP + 47.0666 H2O + 0.0917461 L-Histidine + 0.281354 L-Isoleucine + 0.189029 Potassium + 0.436303 L-Leucine + 0.332324 L-Lysine + 0.148832 L-Methionine + 0.00840103 Magnesium + 0.000215957 5,10-Methylenetetrahydrofolate + 0.000669178 Mn2+ + 9.68419e-05 Menaquinol 8 + 0.00177318 NAD+ + 0.000432883 NADP+ + 0.179414 L-Phenylalanine + 0.214074 L-Proline + 0.000215957 Pyridoxal 5'-phosphate + 0.000215957 Riboflavin + 0.208977 L-Serine + 0.004201 Sulfate + 0.000215957 5,6,7,8-Tetrahydrofolate + 0.000215957 Thiamine diphosphate + 0.245675 L-Threonine + 0.0550478 L-Tryptophan + 0.133541 L-Tyrosine + 0.0968419 Undecaprenyl-diphospho-N-acetylmuramoyl-(N-acetylglucosamine)-L-ala-D-glu-meso-2,6-diaminopimeloyl-D-ala-D-ala + 0.139553 UTP + 0.409798 L-Valine + 0.000330231 Zinc => 52.2462 ADP + 52.2462 H+ + 52.242 Phosphate + 0.749462 Diphosphate  (cytosol)

4. 3 hydroxyacyl CoA dehydratase  3 hydroxydodecanoyl CoA (ECOAH5_2)
   (S)-3-Hydroxydodecanoyl-CoA <=> H2O + Trans Dodec 2 enoyl CoA  (cytosol)
   Genes: WP_023936753.1

5. Glutathione peroxidase (GTHPe_1)
   Oxidized glutathione + 2 H2O <=> 2 Reduced glutathione + Hydrogen peroxide  (extracellular space)
   Genes: WP_023937866.1

6. 3 hydroxyacyl CoA dehydrogenase  acetoacetyl CoA (HACD1_2)
   Acetoacetyl-CoA + H+ + NADH <=> NAD+ + S 3 Hydroxybutyryl CoA  (cytosol)
   Genes: WP_023937248.1

7. 3 hydroxyacyl CoA dehydratase  3 hydroxybutanoyl CoA (ECOAH1_2)
   S 3 Hydroxybutyryl CoA <=> Crotonoyl-CoA + H2O  (cytosol)
   Genes: WP_023936753.1

8. IMP cyclohydrolase (ICH), EC 3.5.4.10
   5-Formamido-1-(5-phospho-D-ribosyl)imidazole-4-carboxamide => H2O + IMP  (cytosol)
   Genes: WP_036888555.1

9. Phosphoglycerate kinase (PGK_1)
   3-Phospho-D-glyceroyl phosphate + ADP <=> 3-Phospho-D-glycerate + ATP  (cytosol)
   Genes: WP_023936499.1

10. Oxygen Independent coproporphyrinogen-III oxidase (CPPPGOAN2_1)
   2 S-Adenosyl-L-methionine + Coproporphyrinogen III + 2 NADPH + 2 Ferredoxin (oxidized form 4:2) => 2 CO2 + 2 5'-Deoxyadenosine + 2 H+ + 2 L-Methionine + 2 NADP+ + Protoporphyrinogen IX + 2 Ferredoxin (reduced form 4:2)  (cytosol)
   Genes: WP_042120334.1

11. Ferredoxin : nadp reductase (FRNDPR2r_1)
   H+ + NADH + 2 NADP+ + Ferredoxin (reduced form 4:2) => NAD+ + 2 NADPH + Ferredoxin (oxidized form 4:2)  (cytosol)
   Genes: WP_078801676.1

12. Pyruvate synthase (POR_2)
   CoA + Pyruvate + Ferredoxin (oxidized form 4:2) <=> Acetyl-CoA + CO2 + H+ + Ferredoxin (reduced form 4:2)  (cytosol)
   Genes: WP_023938426.1

Genes: WP_042120334.1, WP_023936995.1, WP_023936753.1, WP_078801676.1, WP_023937866.1, WP_023937248.1, WP_036888555.1, WP_023936499.1, WP_023938426.1